tetrahydrofolate biosynthesis I

Organism: Fragaria vesca subsp. Vesca
Source: Fvesca_vescaCyc enzyme list, placed on PMN pathways by enzyme name (computationally predicted pathway/genome database)

Identifier: PWY-6614
Synonyms: folic acid biosynthesis I; folate biosynthesis I; THF biosynthesis I
Pathway class: Folate Biosynthesis
Linked pathways: 5,6,7,8-tetrahydrofolate -> folate polyglutamylation; (7,8-dihydropterin-6-yl)methyl diphosphate -> 6-hydroxymethyl-dihydropterin diphosphate biosynthesis I; 4-aminobenzoate -> 4-aminobenzoate biosynthesis; a tetrahydrofolate -> folate polyglutamylation
Evidence in the reference record: experimental

Summary (from the reference record of this pathway):
General Background Tetrahydrofolate (vitamin B9) and its derivatives, commonly termed folates, are essential cofactors that facilitate the transfer of one-carbon units from donor molecules into important biosynthetic pathways leading to methionine, purine, and pyrimidine biosynthesis. Folates also mediate the interconversion of serine and glycine, play a role in histidine catabolism [PMID 11001804], and in plants are also involved in photorespiration, amino acid metabolism and chloroplastic protein biosynthesis [PMID 11960743] [PMID 12644692]. Folates are abundant in green leaves, and folic acid was initially isolated from a large amount (four tons) of spinach leaves. The name folate is derived from the Latin folium (leaf) [PMID 3067148]. Folates are modified by the addition of glutamate moieties conjugated one to another via a series of γ-glutamyl links to form an oligo-γ-glutamyl tail. The polyglutamylated forms are usually preferred by the enzymes that use folates since the turnover rate of those compounds is markedly increased [PMID 9190084]. In addition, in eukaryotic cells the glutamylated forms of folate facilitate the retention of the vitamin within the cell and its subcellular compartments [PMID 1916088]. The product of this pathway, tetrahydropteroyl mono-L-glutamate (tetrahydropteroylmonoglutamate, H4PteGlu1, THF), is merely the parent structure of this large family of coenzymes. Members of the family differ in the oxidation state of the pteridine ring, the character of the one-carbon substituent at the N5 and N10 positions (see folate transformations I), and the number of conjugated glutamate residues (see folate polyglutamylation). About This Pathway This pathway for the de novo biosynthesis of folates is found in bacteria, fungi, and plants. Folates are tripartite molecules and are made up of a pterin, 4-aminobenzoate and L-glutamate moieties. The first two are synthesized from GTP and chorismate, respectively (see pathway 6-hydroxymethyl-dihydropterin diphosphate biosynthesis I for the biosynthesis of the former). The consecutive action of the FolK, FolP, FolC, and FolA enzymes finally produces the final product, tetrahydropteroyl mono-L-glutamate [PMID 12039964]. In plants the pterin moiety is formed from GTP in the cytosol, which couples to pABA (synthesized in plastids) in mitochondria followed by subsequent glutamylation and reduction steps which may take place in cytosol, mitochondria and plastids [PMID 11960743, 11752472]. The recent discovery that folylpolyglutamate synthases are present in cytosol, mitochondria and plastids with each of them encoded by a different gene in Arabidopsis thaliana [PMID 11752472] points to the fact that at least parts of the pathway can be carried out independently in those compartments. In addition to the de novo pathway, many organisms also possess salvage pathways that are used to re-synthesize tetrahydrofolate from breakdown products of folates in the cell, such as 5 or 10-formyl-tetrahydrofolate. About Folates In Animals While plants and many microorganisms can synthesize folate coenzymes by the de novo synthesis pathway, vertebrates are absolutely dependent on nutritional sources, making folate a vitamin. Food folates exist mainly as N5-methyl-tetrahydropteroyl mono-L-glutamate (5-methyl-H4PteGlun) and 10-formyl-tetrahydrofolate mono-L-glutamate (formyl-H4PteGlun) [PMID 405403]. Polyglutamyl folates are hydrolyzed to folylmonoglutamates by γ-glutamyl hydrolase, and metabolized within the enterocyte into 5-methyl-H4PteGlu1. This monoglutamyl folate coenzyme is the plasma form of the vitamin [PMID 13906633, 2736319], and is transported to peripheral tissues where it is demethylated by the vitamin B12-dependent folylpolyglutamate γ-glutamyl hydrolase to monoglutamyl tetrahydrofolate (H4PteGlu1). Insufficient supply of the vitamin in vertebrates leads to anemia in adults, and has been shown to cause neural tube malformation in human embryos [PMID 11744531]. In addition, folate defficiency has been linked to a number of other birth defects, several types of cancer, dementia, affective disorders, Down's syndrom, and serious conditions affecting pregnancy outcome (for a review, see [PMID 11001804]).

Steps:
1. (7,8-dihydropterin-6-yl)methyl diphosphate + 4-aminobenzoate => 7,8-dihydropteroate + diphosphate (EC 2.5.1.15; H2PTEROATESYNTH-RXN)
   enzyme: dihydropteroate synthase, encoded by FvH4_4g10620
2. L-glutamate + 7,8-dihydropteroate + ATP => H+ + 7,8-dihydrofolate monoglutamate + phosphate + ADP (EC 6.3.2.12; DIHYDROFOLATESYNTH-RXN)
   enzyme: dihydrofolate synthetase, encoded by FvH4_7g31010
3. a 7,8-dihydrofolate + NADPH + H+ => a tetrahydrofolate + NADP+ (EC 1.5.1.3; DIHYDROFOLATEREDUCT-RXN)
   enzyme: dihydrofolate reductase, encoded by FvH4_5g35950, FvH4_1g29570, FvH4_2g09370

Genes (5): FvH4_4g10620, FvH4_7g31010, FvH4_5g35950, FvH4_1g29570, FvH4_2g09370
